EMBL GEMs Acholeplasma equifetale ATCC 29724: Threonine and Lysine Metabolism
Organism: Acholeplasma equifetale ATCC 29724
5 reactions and 3 genes.
The model file names no subsystems; reactions are grouped by the subsystem or pathway that their identifiers have in BiGG, VMH, KEGG or MetaCyc, so a group may be only a fragment of its pathway.

1. L-allo-threonine dehydrogenase (ATHRDHr), EC 1.1.1.381
   L-Allo-threonine + NADP+ <-> L-2-Amino-3-oxobutanoate + H+ + NADPH  (cytosol)
   Genes: WP_026399496.1

2. Lysine decarboxylase (LYSDC), EC 4.1.1.18
   H+ + L-Lysine -> 1,5-Diaminopentane + CO2  (cytosol)
   Genes: WP_051614502.1

3. Succinyl-diaminopimelate desuccinylase (SDPDS), EC 3.5.1.18
   H2O + N-Succinyl-LL-2,6-diaminoheptanedioate -> LL-2,6-Diaminoheptanedioate + Succinate  (cytosol)
   Genes: WP_051614275.1

4. Succinyldiaminopimelate transaminase (SDPTA), EC 2.6.1.17
   2-Oxoglutarate + N-Succinyl-LL-2,6-diaminoheptanedioate <-> L-Glutamate + N-Succinyl-2-L-amino-6-oxoheptanedioate  (cytosol)

5. Tetrahydrodipicolinate succinylase (THDPS), EC 2.3.1.117
   H2O + Succinyl-CoA + 2,3,4,5-Tetrahydrodipicolinate -> CoA + N-Succinyl-2-L-amino-6-oxoheptanedioate  (cytosol)